D-Amino acid metabolism - Colwellia sp. PAMC 21821
KEGG pathway colw00470
Organism: Colwellia sp. PAMC 21821 (Prokaryotes > Bacteria > other Gammaproteobacteria > Colwellia)
The steps and any description are KEGG's general ones. This genome's genes are matched to them by orthology.
Class: Metabolism > Metabolism of other amino acids

[Reactions]
* 2,5-Dioxopentanoate => 2-Oxoglutarate. 2,5-Dioxopentanoate + NADP+ + H2O <=> 2-Oxoglutarate + NADPH + H+ (R00264, EC 1.2.1.26). Catalysed by 2,5-dioxopentanoate dehydrogenase: A3Q33_17550.
* L-Alanine <=> D-Alanine (R00401, EC 5.1.1.1). Catalysed by alanine racemase: alr (A3Q33_10490).
* D-Alanine => D-Alanyl-D-alanine. ATP + 2 D-Alanine <=> ADP + Orthophosphate + D-Alanyl-D-alanine (R01150, EC 6.3.2.4). Catalysed by D-alanine-D-alanine ligase: A3Q33_05925.
* D-Glutamine => D-Glutamate. D-Glutamine + H2O <=> D-Glutamate + Ammonia (R01579, EC 3.5.1.2). Catalysed by glutaminase: A3Q33_12085.
* D-Glutamate => UDP-N-acetylmuramoyl-L-alanyl-D-glutamate. ATP + UDP-N-acetylmuramoyl-L-alanine + D-Glutamate <=> ADP + Orthophosphate + UDP-N-acetylmuramoyl-L-alanyl-D-glutamate (R02783, EC 6.3.2.9). Catalysed by UDP-N-acetylmuramoylalanine--D-glutamate ligase: A3Q33_05945.
* L-Glutamate <=> D-Glutamate (R00260, EC 5.1.1.3). Catalysed by glutamate racemase: A3Q33_02205.
* D-Phenylalanine => Phenylpyruvate. D-Phenylalanine + H2O + Quinone <=> Phenylpyruvate + Ammonia + Hydroquinone (R01374, EC 1.4.5.1). Catalysed by D-amino-acid dehydrogenase: A3Q33_14470.
* LL-2,6-Diaminoheptanedioate <=> meso-2,6-Diaminoheptanedioate (R02735, EC 5.1.1.7). Catalysed by diaminopimelate epimerase: dapF (A3Q33_07840).
* meso-2,6-Diaminoheptanedioate => L-Lysine. meso-2,6-Diaminoheptanedioate <=> L-Lysine + CO2 (R00451, EC 4.1.1.20). Catalysed by diaminopimelate decarboxylase: A3Q33_07845.
